# Ugp2
Organism: Rattus norvegicus (translated from human by orthology)
Identifier: A0A9K3Y8H8

Regulation collected from pathway and interaction resources:
- Atr acts on Ugp2 [SPIKE; PMID 18077418]
- A0A0G2JSI8 regulates transcription of Ugp2 [HTRIdb; PMID 20610535]
- Foxp3 regulates transcription of Ugp2 [HTRIdb; PMID 20554955]
- Binding partners, no direction known: Arih2 [HPRD, HuRI, IntAct, SPIKE; PMID 16189514, 25416956, 32296183, 16713569]; Pcbp1 [HPRD, SPIKE; PMID 16713569]; Ugp2 [HINT, HPRD, HuRI, IntAct; PMID 22132858, 25860585, 16169070, 16501559, 16189514, 21988832, 25416956, 32296183]